Ether lipid biosynthesis in Spizaetus tyrannus

Class: Glycerolipid metabolism. Proteins placed by automatic annotation (unreviewed entries).

Member: alkylglycerone-phosphate synthase (EC 2.5.1.26). Genes: Agps_1 (SPITYR_R14466, A0A7L0C4H3), Agps_2 (SPITYR_R14467, A0A7L0CBD2), Agps_0 (SPITYR_R14465, A0A7L0CIU7)
  a long chain fatty alcohol + a 1-acylglycerone 3-phosphate = a 1-O-alkylglycerone 3-phosphate + a long-chain fatty acid + H(+) [RHEA:36171]
